Fatty acid degradation - Alkaliphilus metalliredigens
KEGG pathway amt00071
Organism: Alkaliphilus metalliredigens (Prokaryotes > Bacteria > Clostridia > Alkaliphilus)
Projected from a reference pathway through KEGG orthologs, so not all of it need apply to this organism.
Class: Metabolism > Lipid metabolism

## Reactions
* Hexanoyl-CoA => trans-Hex-2-enoyl-CoA. Hexanoyl-CoA + FAD <=> trans-Hex-2-enoyl-CoA + FADH2 (R04751, EC 1.3.8.1). Catalysed by butyryl-CoA dehydrogenase: Amet_3091.
* 3-Oxohexanoyl-CoA <=> Butanoyl-CoA + Acetyl-CoA. Acetyl-CoA + Butanoyl-CoA <=> CoA + 3-Oxohexanoyl-CoA (R01177, EC 2.3.1.9). Catalysed by acetyl-CoA C-acetyltransferase: Amet_4630.
* Butanoyl-CoA => Crotonoyl-CoA. Butanoyl-CoA + FAD <=> FADH2 + Crotonoyl-CoA (R01175, EC 1.3.8.1). Catalysed by butyryl-CoA dehydrogenase: Amet_3091.
* Acetoacetyl-CoA <=> Acetyl-CoA. 2 Acetyl-CoA <=> CoA + Acetoacetyl-CoA (R00238, EC 2.3.1.9). Catalysed by acetyl-CoA C-acetyltransferase: Amet_4630.
* Primary alcohol <=> Aldehyde. Primary alcohol + NAD+ <=> Aldehyde + NADH + H+ (R00623, EC 1.1.1.1). Catalysed by alcohol dehydrogenase: Amet_1657.
